Organism: Zea mays
Source: MapMan bin assignment (MapMan store resource 537)

Genes assigned to this bin (20):
Zm00001d037309, LOC542051, LOC103636556, LOC103651382, LOC103636513, LOC103634590, LOC103642126, LOC100037787, LOC103651027, LOC103635953, LOC542147, LOC732764, LOC101027107, LOC100280846, LOC103650992, LOC103633577, LOC103651072, LOC100127511, LOC100037786, LOC103630735

MapMan bin: RNA biosynthesis > transcriptional regulation > Homeobox  transcription factor superfamily > transcription factor (WOX)
Identifier: 15.5.3.6
Parent bin: RNA biosynthesis > transcriptional regulation > Homeobox  transcription factor superfamily
